FMN biosynthesis in Zancudomyces culisetae

Class: Cofactor biosynthesis. Proteins placed by automatic annotation (unreviewed entries).

Member. Genes: AX774_g4484 (A0A1R1PM52)
  L-threonyl-[protein] + ATP = O-phospho-L-threonyl-[protein] + ADP + H(+) [RHEA:46608]
  L-seryl-[protein] + ATP = O-phospho-L-seryl-[protein] + ADP + H(+) [RHEA:17989]
